Riboflavin biosynthesis in Phenylobacterium kunshanense

Class: Cofactor biosynthesis. Proteins placed by automatic annotation (unreviewed entries).

Sub-pathway: 2-hydroxy-3-oxobutyl phosphate from D-ribulose 5-phosphate
Step 1 of 1: 3,4-dihydroxy-2-butanone-4-phosphate synthase (EC 4.1.99.12). Genes: ribB (DJ019_16560, A0A328B934)
  D-ribulose 5-phosphate = (2S)-2-hydroxy-3-oxobutyl phosphate + formate + H(+) [RHEA:18457]

Sub-pathway: riboflavin from 2-hydroxy-3-oxobutyl phosphate and 5-amino-6-(D-ribitylamino)uracil
Step 1 of 2: 6,7-dimethyl-8-ribityllumazine synthase (EC 2.5.1.78). Genes: ribH (DJ019_20320, A0A328B8B7), ribH (DJ019_01330, A0A328BMV6)
  (2S)-2-hydroxy-3-oxobutyl phosphate + 5-amino-6-(D-ribitylamino)uracil = 6,7-dimethyl-8-(1-D-ribityl)lumazine + phosphate + 2 H2O + H(+) [RHEA:26152]

Not placed at a step:
Other members. Genes: DJ019_08675 (A0A328BH87), DJ019_01320 (A0A328BUG6)
